UDP-alpha-D-glucuronate biosynthesis in Natronobacterium gregoryi SP2

Class: Nucleotide-sugar biosynthesis. Proteins placed by automatic annotation (unreviewed entries).

Sub-pathway: UDP-alpha-D-glucuronate from UDP-alpha-D-glucose
Step 1 of 1: UDP-glucose 6-dehydrogenase (EC 1.1.1.22). Genes: Natgr_2229 (L0AHW9)
  UDP-alpha-D-glucose + 2 NAD(+) + H2O = UDP-alpha-D-glucuronate + 2 NADH + 3 H(+) [RHEA:23596]
